One subsystem of AGORA2 Mageeibacillus indolicus 0009 5, a genome-scale metabolic model of Mageeibacillus indolicus 0009 5, version 2.01: 8 reactions and 5 genes.
Reactions are grouped by the subsystem they have in other AGORA2 strains.

reaction | equation | compartment | EC | gene rule | PMID
acyl-carrier protein synthase | apoprotein + CoA → acyl carrier protein + H+ + adenosine 3,5-bismonophosphate(4-) | cytoplasm | 2.7.8.7 | HMPREF1632_RS07650 | -
2 dehydropantoate 2 reductase | 2-Dehydropantoate + H+ + NADPH ⇌ NADP+ + (R)-Pantoate | cytoplasm | 1.1.1.169 | HMPREF1632_RS06265 | -
Pantothenate Kinase | ATP + (R)-Pantothenate → D-4-Phosphopantothenate + ADP + H+ | cytoplasm | 2.7.1.33 | - | -
Phosphopantothenate-Cysteine Ligase | D-4-Phosphopantothenate + ATP + L-cysteine → N-((R)-4-Phosphopantothenoyl)-L-cysteine + AMP + H+ + Diphosphate | cytoplasm | 6.3.2.-, 6.3.2.5 | HMPREF1632_RS03020 | -
Phosphopantothenoylcysteine Decarboxylase | N-((R)-4-Phosphopantothenoyl)-L-cysteine + H+ → CO2 + Pantetheine 4-phosphate | cytoplasm | 4.1.1.36 | HMPREF1632_RS03020 and HMPREF1632_RS03020 | -
Phosphopantetheine Adenylyltransferase (Ec 2.7.7.3) | ATP + H+ + Pantetheine 4-phosphate → Dephospho-CoA + Diphosphate | cytoplasm | - | HMPREF1632_RS07295 | -
Dephospho Coenzyme A Kinase | ATP + Dephospho-CoA → ADP + CoA + H+ | cytoplasm | 2.7.1.24 | HMPREF1632_RS02045 | -
(R)-4-Phosphopantothenate:L-Cysteine Ligase Ec:6.3.2.5 | D-4-Phosphopantothenate + CTP + L-cysteine → N-((R)-4-Phosphopantothenoyl)-L-cysteine + CMP + H+ + Diphosphate | cytoplasm | 6.3.2.5 | HMPREF1632_RS03020 | -

Subsystem: CoA synthesis